Pentose phosphate pathway in Aedoeadaptatus nemausensis

Class: Carbohydrate degradation. Proteins placed by automatic annotation (unreviewed entries).

Sub-pathway: D-glyceraldehyde 3-phosphate and beta-D-fructose 6-phosphate from D-ribose 5-phosphate and D-xylulose 5-phosphate (non-oxidative stage)
Step 2 of 3: transaldolase (EC 2.2.1.2). Genes: tal (PEPNEM18_00374, A0A6V6XZF2)
  D-sedoheptulose 7-phosphate + D-glyceraldehyde 3-phosphate = D-erythrose 4-phosphate + beta-D-fructose 6-phosphate [RHEA:17053]
